One subsystem of Psychrobacter_glaciei_S33_bc28__testmultiplegenomes_RAST_fbamodel_SEED_model (TheMEMOLab/SalmonMicrobialGenomeAtlas_SMGA), a genome-scale metabolic model of Psychrobacter glaciei: 6 reactions and 5 genes.
The model file names no subsystems; reactions are grouped by the subsystem or pathway that their identifiers have in BiGG, VMH, KEGG or MetaCyc, so a group may be only a fragment of its pathway.

1. UDP-N-acetylmuramate:NADP+ oxidoreductase, EC 1.1.1.158, 1.3.1.98
   NADP + UDP-MurNAc ⇌ NADPH + H+ + UDP-N-acetylglucosamine enolpyruvate  (cytosol_0)
   Genes: Psychrobacter_glaciei_S33_bc28__testmultiplegenomes.RAST.CDS.503

2. chitobiose N acetylglucosaminohydrolase, EC 3.2.1.52
   H2O + Chitobiose → 2 N-Acetyl-D-glucosamine  (cytosol_0)
   Genes: Psychrobacter_glaciei_S33_bc28__testmultiplegenomes.RAST.CDS.2130

3. Acetyl-CoA:D-glucosamine-1-phosphate N-acetyltransferase, EC 2.3.1.157
   Acetyl-CoA + D-Glucosamine1-phosphate → CoA + H+ + N-Acetyl-D-glucosamine1-phosphate  (cytosol_0)
   Genes: Psychrobacter_glaciei_S33_bc28__testmultiplegenomes.RAST.CDS.1638 and Psychrobacter_glaciei_S33_bc28__testmultiplegenomes.RAST.CDS.1638

4. UTP:N-acetyl-alpha-D-glucosamine-1-phosphate uridylyltransferase, EC 2.7.7.23
   UTP + N-Acetyl-D-glucosamine1-phosphate → PPi + UDP-N-acetylglucosamine  (cytosol_0)
   Genes: Psychrobacter_glaciei_S33_bc28__testmultiplegenomes.RAST.CDS.1638 and Psychrobacter_glaciei_S33_bc28__testmultiplegenomes.RAST.CDS.1638

5. Phosphoenolpyruvate UDP N acetyl D glucosamine 1 carboxyvinyl transferase, EC 2.5.1.7
   UDP-N-acetylglucosamine + Phosphoenolpyruvate → Phosphate + UDP-N-acetylglucosamine enolpyruvate  (cytosol_0)
   Genes: Psychrobacter_glaciei_S33_bc28__testmultiplegenomes.RAST.CDS.1420

6. D-Glucosamine 1-phosphate 1,6-phosphomutase, EC 5.4.2.10
   D-Glucosamine1-phosphate ⇌ D-Glucosamine phosphate  (cytosol_0)
   Genes: Psychrobacter_glaciei_S33_bc28__testmultiplegenomes.RAST.CDS.1

Genes: Psychrobacter_glaciei_S33_bc28__testmultiplegenomes.RAST.CDS.503, Psychrobacter_glaciei_S33_bc28__testmultiplegenomes.RAST.CDS.1420, Psychrobacter_glaciei_S33_bc28__testmultiplegenomes.RAST.CDS.2130, Psychrobacter_glaciei_S33_bc28__testmultiplegenomes.RAST.CDS.1638, Psychrobacter_glaciei_S33_bc28__testmultiplegenomes.RAST.CDS.1

Subsystem: Amino sugar and nucleotide sugar metabolism